Klebsiella michiganensis K342
=============================

Carbohydrate-active enzymes of this genome, by CAZy family (locus or protein name [GenBank protein]).
Taxonomy ID: 1134687
Lineage: cellular organisms; Bacteria; Pseudomonadati; Pseudomonadota; Gammaproteobacteria; Enterobacterales; Enterobacteriaceae; Klebsiella
Glycoside Hydrolases (GH) in 94 proteins; GlycosylTransferases (GT) in 52 proteins; Polysaccharide Lyases (PL) in 7 proteins; Carbohydrate Esterases (CE) in 5 proteins; Auxiliary Activitys (AA) in 1 proteins; Carbohydrate-Binding Modules (CBM) in 22 proteins

GH1
  MMY94_19785 [UNF63762.1]
  MMY94_06080 [UNF66495.1]
  MMY94_04335 (BglA) [UNF66173.1]
  MMY94_05060 [UNF66303.1]
  MMY94_06165 [UNF66512.1]
  MMY94_21600 [UNF64094.1]
  MMY94_08815 (AscB) [UNF66989.1]
  MMY94_13025 [UNF67736.1]
  MMY94_07310 [UNF66715.1]
GH2
  MMY94_03335 (EbgA) [UNF65988.1]
  MMY94_13560 [UNF67833.1]
GH3
  MMY94_17480 (NagZ) [UNF63340.1]
  MMY94_16775 [UNF63207.1]
  MMY94_11485 [UNF67465.1]
  MMY94_08855 (BglX) [UNF66997.1]
GH4
  MMY94_18340 [UNF63495.1]
  MMY94_16920 [UNF63235.1]
  MMY94_00100 [UNF65387.1]
  MMY94_25715 [UNF64856.1]
  MMY94_10165 [UNF67232.1]
  MMY94_00490 [UNF65457.1]
  MMY94_09660 [UNF67148.1]
GH5+CBM35
  MMY94_06075 [UNF68052.1]
GH8
  MMY94_01205 (BcsZ) [UNF65592.1]
  MMY94_01145 [UNF65581.1]
GH13
  MMY94_14480 (TreY) [UNF62785.1]
  MMY94_10395 (AmyA) [UNF67274.1]
  MMY94_25705 (TreC) [UNF64854.1]
  MMY94_00925 [UNF65541.1]
  MMY94_12775 [UNF67691.1]
GH18
  MMY94_17095 [UNF63269.1]
GH18+CBM5
  MMY94_24555 [UNF64642.1]
  MMY94_21060 [UNF63992.1]
GH19+CBM73
  MMY94_23535 [UNF64445.1]
GH23
  MMY94_24705 (SltY) [UNF64671.1]
  MMY94_10905 [UNF67358.1]
  MMY94_11465 (EmtA) [UNF67461.1]
  MMY94_06990 (MltF) [UNF66654.1]
  MMY94_26625 [UNF65028.1]
  MMY94_04030 (MltC) [UNF68029.1]
GH23+CBM50+CBM50
  MMY94_23395 (MltD) [UNF64425.1]
GH24
  MMY94_19215 [UNF63658.1]
  MMY94_16285 [UNF68171.1]
  MMY94_10810 [UNF67342.1]
  MMY94_01265 [UNF65604.1]
GH28
  MMY94_07290 [UNF66711.1]
  MMY94_22790 [UNF64318.1]
  MMY94_21695 [UNF64112.1]
GH31
  MMY94_19755 [UNF63756.1]
  MMY94_00440 (YicI) [UNF65449.1]
GH32
  MMY94_21340 [UNF64046.1]
  MMY94_27930 [UNF65252.1]
  MMY94_04970 [UNF66290.1]
  MMY94_21575 [UNF64090.1]
GH36
  MMY94_28030 [UNF65272.1]
GH37
  MMY94_01275 [UNF65606.1]
  MMY94_11470 [UNF67462.1]
GH42
  MMY94_22115 [UNF64189.1]
  MMY94_25895 [UNF64890.1]
GH43
  MMY94_24030 [UNF64539.1]
GH43+CBM91
  MMY94_16005 [UNF63070.1]
  MMY94_28150 [UNF65295.1]
  MMY94_03245 [UNF65971.1]
  MMY94_03890 [UNF66089.1]
GH53
  MMY94_22120 [UNF64190.1]
GH63
  MMY94_03310 (YgjK) [UNF65983.1]
GH77
  MMY94_01885 (MalQ) [UNF65722.1]
GH78
  MMY94_14965 [UNF62878.1]
GH88
  MMY94_18445 [UNF63515.1]
  MMY94_28125 [UNF65290.1]
GH91
  MMY94_21350 [UNF64048.1]
  MMY94_27925 [UNF65251.1]
GH102
  MMY94_05410 (MltA) [UNF66370.1]
GH103
  MMY94_06250 (MltB) [UNF66529.1]
GH104
  MMY94_03505 [UNF66019.1]
GH105
  MMY94_07280 [UNF66710.1]
  MMY94_10560 [UNF67300.1]
GH108
  MMY94_15785 [UNF63028.1]
  MMY94_19515 [UNF63713.1]
  MMY94_24565 [UNF64644.1]
GH127
  MMY94_00855 [UNF65528.1]
GH172
  MMY94_21345 [UNF64047.1]
GH186
  MMY94_17705 (MdoG) [UNF63381.1]
  MMY94_15300 [UNF62939.1]
GHnc
  MMY94_16635 [UNF63181.1]
  MMY94_00930 [UNF65542.1]
  MMY94_10075 [UNF67214.1]
  MMY94_17530 (YceG) [UNF63349.1]
GT2
  MMY94_16125 [UNF63091.1]
  MMY94_17700 (MdoH) [UNF63380.1]
  MMY94_01125 (BcsA) [UNF65578.1]
  MMY94_01490 (ArnC) [UNF65645.1]
  MMY94_23245 [UNF64397.1]
  MMY94_01190 (BcsA) [UNF65589.1]
  MMY94_09350 [UNF67089.1]
  MMY94_09360 [UNF67091.1]
  MMY94_01565 [UNF65660.1]
  MMY94_09270 [UNF67074.1]
  MMY94_00665 [UNF65491.1]
  MMY94_00740 [UNF65506.1]
  MMY94_00675 [UNF65493.1]
  MMY94_10320 [UNF67259.1]
  MMY94_09260 [UNF67072.1]
GT4
  MMY94_18520 [UNF63528.1]
  MMY94_23250 [UNF64398.1]
  MMY94_00680 [UNF65494.1]
  MMY94_09355 [UNF67090.1]
  MMY94_00685 [UNF65495.1]
  MMY94_23255 [UNF64399.1]
GT4+GT2
  MMY94_26345 [UNF64973.1]
GT5
  MMY94_01845 (GlgA) [UNF65714.1]
GT9
  MMY94_00700 [UNF65498.1]
  MMY94_00715 (RfaC) [UNF65501.1]
  MMY94_00720 (RfaF) [UNF65502.1]
  MMY94_00690 (RfaQ) [UNF65496.1]
  MMY94_17145 [UNF68180.1]
GT19
  MMY94_23555 (LpxB) [UNF64449.1]
GT20
  MMY94_10540 (OtsA) [UNF67296.1]
GT26
  MMY94_27460 (RffM) [UNF65169.1]
GT28
  MMY94_24130 (MurG) [UNF64559.1]
GT30
  MMY94_00670 (WaaA) [UNF65492.1]
GT35
  MMY94_01850 (GlgP) [UNF65715.1]
  MMY94_01880 (MalP) [UNF65721.1]
GT51
  MMY94_07155 (PbpC) [UNF66686.1]
  MMY94_23720 (MrcB) [UNF64481.1]
  MMY94_01925 (MrcA) [UNF65729.1]
  MMY94_02730 (MtgA) [UNF65877.1]
GT56
  MMY94_27470 [UNF65171.1]
GT73
  MMY94_00710 [UNF65500.1]
GT83
  MMY94_01505 (ArnT) [UNF65648.1]
GT111+GT8
  MMY94_09340 [UNF67087.1]
GT119
  MMY94_24135 (FtsW) [UNF64560.1]
  MMY94_20775 (MrdB) [UNF63940.1]
GT120
  MMY94_27465 (WzyE) [UNF65170.1]
GT121
  MMY94_00705 [UNF65499.1]
  MMY94_07200 [UNF66695.1]
GT130
  MMY94_09275 [UNF67075.1]
GTnc
  MMY94_09280 [UNF67076.1]
PL2
  MMY94_18030 [UNF63443.1]
PL9
  MMY94_28425 [UNF65346.1]
PL17
  MMY94_11325 [UNF67440.1]
PL22
  MMY94_04945 [UNF66285.1]
  MMY94_04980 [UNF68040.1]
PL38
  MMY94_11355 [UNF68112.1]
  MMY94_11330 [UNF67441.1]
CE4
  MMY94_18090 (PuuE) [UNF63453.1]
CE8
  MMY94_15160 [UNF62913.1]
  MMY94_20080 [UNF63819.1]
CE9
  MMY94_20610 (NagA) [UNF63915.1]
CE11
  MMY94_24100 (LpxC) [UNF64553.1]
AA10+CBM73
  MMY94_25680 (GbpA) [UNF64849.1]
CBM34+GH13
  MMY94_22555 (MalZ) [UNF68233.1]
CBM41+CBM48+GH13
  MMY94_23735 (PulA) [UNF64484.1]
CBM48+GH13
  MMY94_14485 (TreZ) [UNF62786.1]
  MMY94_14475 (GlgX) [UNF68001.1]
  MMY94_01830 (GlgB) [UNF65711.1]
  MMY94_01835 (GlgX) [UNF65712.1]
CBM50
  MMY94_04460 [UNF66196.1]
  MMY94_08480 [UNF66928.1]
  MMY94_11035 (MepM) [UNF67383.1]
  MMY94_14295 (LysM) [UNF67972.1]
  MMY94_05725 (NlpD) [UNF68047.1]